Organism: Prosthecomicrobium pneumaticum. Proteins placed by automatic annotation (unreviewed entries).

Sub-pathway: XMP from IMP
Step 1 of 1: IMP dehydrogenase (EC 1.1.1.205). Genes: guaB (GGQ63_004341, A0A7W9L452)
  IMP + NAD(+) + H2O = XMP + NADH + H(+) [RHEA:11708]

Pathway: XMP biosynthesis via de novo pathway (purine metabolism) in Prosthecomicrobium pneumaticum.
